Organism: Botrytis elliptica. Proteins placed by automatic annotation (unreviewed entries).

Member: triose-phosphate isomerase (EC 5.3.1.1). Genes: BELL_0456g00060 (A0A4Z1JFI5)
  D-glyceraldehyde 3-phosphate = dihydroxyacetone phosphate [RHEA:18585]
Member: phosphoenolpyruvate carboxykinase (ATP) (EC 4.1.1.49). Genes: BELL_0522g00020 (A0A4Z1JF10)
  oxaloacetate + ATP = phosphoenolpyruvate + ADP + CO2 [RHEA:18617]
Member: pyruvate carboxylase (EC 6.4.1.1). Genes: BELL_1365g00010 (A0A4Z1I609)
  hydrogencarbonate + pyruvate + ATP = oxaloacetate + ADP + phosphate + H(+) [RHEA:20844]

Pathway: gluconeogenesis (carbohydrate biosynthesis) in Botrytis elliptica.
